One subsystem of 2742601.4 (emmamglass/ProbioticsAndWomensHealth), a genome-scale metabolic model of Limosilactobacillus portuensis: 8 reactions and 15 genes.
The model file names no subsystems; reactions are grouped by the subsystem or pathway that their identifiers have in BiGG, VMH, KEGG or MetaCyc, so a group may be only a fragment of its pathway.
The model names genes by KEGG entries, such as far:ABE41_017355. These are probably homologs, not this organism's own genes.

1. Phosphatidylglycerol:Membrane-Derived-Oligosaccharide-D-Glucose Glycerophosphotransferase, EC 2.7.8.20
   Phosphatidylglycerol + Diglucosyl-diacylglycerol <-> Glycerophosphoglycoglycerolipid + 1,2-Diacyl-sn-glycerol  (cytosol)
   Genes: far:ABE41_017355 or lre:Lreu_1839 or lor:AYI71_15550 or psyo:PB01_14345

2. UDPglucose:1,2-diacylglycerol 3-D-glucosyltransferase, EC 2.4.1.157, 2.4.1.336
   UDP-glucose + 1,2-Diacyl-sn-glycerol <-> Glcbeta1->3acyl2Gro + UDP  (cytosol)
   Genes: pmm:PMM1659 or tnr:Thena_0183

3. ATP:1,2-diacylglycerol 3-phosphotransferase, EC 2.7.1.107
   ATP + 1,2-Diacyl-sn-glycerol <-> ADP + H+ + 1,2-diacyl-sn-glycerol 3-phosphate  (cytosol)
   Genes: lrf:LAR_1350 or apr:Apre_0330 or vte:BHY08_08695

4. propane-1,3-diol:NAD+ 1-oxidoreductase, EC 1.1.1.202
   1,3-Propanediol + NAD <-> 3-Hydroxypropanal + NADH + H+  (cytosol)
   Genes: lmu:LBLM1_04785

5. Monoacylglycerol Acylhydrolase, EC 3.1.1.23, 3.1.1.79
   Glyceride + H2O <-> Carboxylic acid + H+ + Glycerol  (cytosol)
   Genes: sarl:SAP2_25020 or mpg:Theba_0858

6. ATP:glycerol 3-phosphotransferase, EC 2.7.1.30
   ATP + Glycerol <-> Glycerol-3-phosphate + ADP + H+  (cytosol)
   Genes: lrr:N134_05895

7. Sn-Glycerol-3-Phosphate Phosphohydrolase, EC 3.1.3.21
   Glycerol-3-phosphate + H2O -> Glycerol + Phosphate  (cytosol)
   Genes: sace:GIY23_11315

8. Digalactosyl-diacylglycerol galactohydrolase, EC 3.2.1.22
   2,3-Di-O-acyl-1-O-(6-O-alpha-D-galactosyl-beta-D-galactosyl)-D- glycerol + H2O <-> MGDG + alpha-D-Galactose  (cytosol)
   Genes: lor:AYI71_00880

Subsystem: Glycerolipid metabolism